One subsystem of phaeogem Pleurocladia lacustris, a genome-scale metabolic model of Pleurocladia lacustris: 3 reactions and 6 genes.

1. L-Isoleucine:2-oxoglutarate aminotransferase
   L-isoleucine + 2-oxoglutarate <-> (3S)-3-methyl-2-oxopentanoate + L-glutamate  (cytosol)
   Genes: (P_lacustris_contig241_7250_1) or (P_lacustris_contig425_10351_1) or (P_lacustris_contig1139_1095_1)

2. 2,3-Dihydroxy-3-methylvalerate dehydratase
   (R)-2,3-dihydroxy-3-methylpentanoate -> (3S)-3-methyl-2-oxopentanoate + H2O  (cytosol)
   Genes: P_lacustris_contig1063_577_1

3. (R)-2-Methylmalate hydro-lyase
   (R)-citramalate <-> citraconate + H2O  (cytosol)
   Genes: (P_lacustris_contig177_4729_1) or (P_lacustris_contig527_11666_1)

Subsystem: L-isoleucine biosynthesis II